Organism: Citrus clementina
Source: MapMan bin assignment (PLAZA 5.0)

Genes assigned to this bin (1):
- LOC18050230 (transcription termination factor MTERF8, chloroplastic)

MapMan bin: RNA biosynthesis > organelle machinery > RNA polymerase activities > plastid-encoded RNA polymerase (PEP) complex > regulatory co-factor components > component TAC15
Identifier: 15.6.1.2.3.5
Parent bin: RNA biosynthesis > organelle machinery > RNA polymerase activities > plastid-encoded RNA polymerase (PEP) complex > regulatory co-factor components
